Sulfur metabolism - Roseiflexus castenholzii
KEGG pathway rca00920
Organism: Roseiflexus castenholzii (Prokaryotes > Bacteria > Chloroflexota > Roseiflexus)
Genes are placed on KEGG's reference pathway by orthology. The organism may not use every step.
Class: Metabolism > Energy metabolism

Cysteine biosynthesis, serine => cysteine (module M00021, complete in this genome):
1. L-Serine => O-Acetyl-L-serine. L-Serine + Acetyl-CoA <=> O-Acetyl-L-serine + CoA (R00586, EC 2.3.1.30). Catalysed by serine O-acetyltransferase: Rcas_2139.
2. O-Acetyl-L-serine + Hydrogen sulfide => L-Cysteine. O-Acetyl-L-serine + Hydrogen sulfide <=> L-Cysteine + Acetate (R00897, EC 2.5.1.47). Catalysed by cysteine synthase: Rcas_2657.

Further reactions:
Sulfate <=> Adenylyl sulfate. ATP + Sulfate <=> Diphosphate + Adenylyl sulfate (R00529, EC 2.7.7.4). Catalysed by sulfate adenylyltransferase: Rcas_4308.
3'-Phosphoadenylyl sulfate => Sulfite. Thioredoxin + 3'-Phosphoadenylyl sulfate <=> Thioredoxin disulfide + Sulfite + Adenosine 3',5'-bisphosphate (R02021, EC 1.8.4.8). Catalysed by phosphoadenosine phosphosulfate reductase: Rcas_0330.
3'-Phosphoadenylyl sulfate => Adenylyl sulfate. 3'-Phosphoadenylyl sulfate + H2O <=> Adenylyl sulfate + Orthophosphate (R00508, EC 3.1.3.7). Catalysed by bifunctional oligoribonuclease and PAP phosphatase NrnA: Rcas_1129.
O-Succinyl-L-homoserine + Hydrogen sulfide => Succinate + L-Homocysteine. O-Succinyl-L-homoserine + Hydrogen sulfide <=> L-Homocysteine + Succinate (R01288, EC 2.5.1.48). Catalysed by cystathionine gamma-synthase: Rcas_0823, Rcas_3473.
Hydrogen sulfide => Polysulfide. n Hydrogen sulfide + n Quinone <=> Polysulfide + n Hydroquinone (R10152, EC 1.8.5.4). Catalysed by sulfide:quinone oxidoreductase: Rcas_3633.
Thiosulfate => Sulfite. Thiosulfate + Cyanide ion <=> Sulfite + Thiocyanate (R01931, EC 2.8.1.1). Catalysed by thiosulfate/3-mercaptopyruvate sulfurtransferase: Rcas_0312, Rcas_0321, Rcas_2079.
L-Homoserine => O-Succinyl-L-homoserine. Succinyl-CoA + L-Homoserine <=> CoA + O-Succinyl-L-homoserine (R01777, EC 2.3.1.46). Catalysed by homoserine O-acetyltransferase/O-succinyltransferase: Rcas_2039.

Modules complete in this genome:
Cysteine biosynthesis, serine => cysteine (M00021)
